Phospholipid metabolism in Vigna unguiculata

Class: Lipid metabolism. Proteins placed by automatic annotation (unreviewed entries).

Other members. Genes: DEO72_LG8g866 (A0A4D6MQA1)
